EMBL GEMs Chroococcidiopsis thermalis PCC 7203: Reactions with no subsystem
Organism: Chroococcidiopsis thermalis PCC 7203
10 reactions and 10 genes.

- H+ + NADH + Ammonium + Pyruvate => L-Alanine + H2O + NAD+ in the cytosol. L-alanine dehydrogenase (EC 1.4.1.1), encoded by WP_015154742.1.
- 0.000215957 10-Formyltetrahydrofolate + 0.497466 L-Alanine + 0.000215957 S-Adenosyl-L-methionine + 0.286451 L-Arginine + 0.233442 L-Asparagine + 0.233442 L-Aspartate + 52.4155 ATP + 0.00504062 Calcium + 0.00504062 Chloride + 0.000557809 CoA + 9.68419e-05 Co2+ + 0.129292 CTP + 0.000686609 Cu2+ + 0.0886878 L-Cysteine + 0.0253397 DATP + 0.0261638 DCTP + 0.0261638 DGTP + 0.0253397 DTTP + 0.000215957 FAD + 0.00650293 Fe2+ + 0.00756142 Fe3+ + 0.254849 L-Glutamine + 0.254849 L-Glutamate + 0.59329 Glycine + 0.208303 GTP + 47.0666 H2O + 0.0917461 L-Histidine + 0.281354 L-Isoleucine + 0.189029 Potassium + 0.436303 L-Leucine + 0.332324 L-Lysine + 0.148832 L-Methionine + 0.00840103 Magnesium + 0.000215957 5,10-Methylenetetrahydrofolate + 0.000669178 Mn2+ + 9.68419e-05 Menaquinol 8 + 0.00177318 NAD+ + 0.000432883 NADP+ + 0.179414 L-Phenylalanine + 0.214074 L-Proline + 0.000215957 Pyridoxal 5'-phosphate + 0.000215957 Riboflavin + 0.208977 L-Serine + 0.004201 Sulfate + 0.000215957 5,6,7,8-Tetrahydrofolate + 0.000215957 Thiamine diphosphate + 0.245675 L-Threonine + 0.0550478 L-Tryptophan + 0.133541 L-Tyrosine + 0.0968419 Undecaprenyl-diphospho-N-acetylmuramoyl-(N-acetylglucosamine)-L-ala-D-glu-meso-2,6-diaminopimeloyl-D-ala-D-ala + 0.139553 UTP + 0.409798 L-Valine + 0.000330231 Zinc => 52.2462 ADP + 52.2462 H+ + 52.242 Phosphate + 0.749462 Diphosphate in the cytosol. Biomass reaction, no gene assigned.
- 2 S-Adenosyl-L-methionine + Coproporphyrinogen III + 2 NADPH + 2 Ferredoxin (oxidized form 4:2) => 2 CO2 + 2 5'-Deoxyadenosine + 2 H+ + 2 L-Methionine + 2 NADP+ + Protoporphyrinogen IX + 2 Ferredoxin (reduced form 4:2) in the cytosol. Oxygen Independent coproporphyrinogen-III oxidase, encoded by WP_015154878.1.
- L-Glutamate + Mercaptopyruvate => 2-Oxoglutarate + L-Cysteine in the cytosol. Cysteine transaminase irreversible (EC 2.6.1.3), encoded by WP_015156868.1.
- L-Cysteine + H+ + NADPH => L-Alanine + Hydrogen sulfide + NADP+ in the cytosol. Cysteine lyase (nadph), encoded by WP_041463593.1.
- Reduced FMN + NADP+ => FMN + H+ + NADPH in the cytosol. NAD(P)H-flavin oxidoreductase (EC 1.5.1.39), encoded by WP_015156693.1.
- 2 H+ + Oxidized thioredoxin + 2 Reduced ferredoxin => Reduced thioredoxin + 2 Oxidized ferredoxin in the cytosol. Ferredoxin thioredoxin reductase (EC 1.8.7.2), encoded by WP_015153070.1.
- Glutaredoxin (oxidized) + 2 Reduced glutathione => Glutaredoxin (reduced) + Oxidized glutathione in the cytosol. Glutaredoxin reductase (EC 1.8.4.2), encoded by WP_015157299.1 or WP_015157304.1.
- (S)-2-Acetolactate + H+ + NADPH => (R)-2,3-Dihydroxy-3-methylbutanoate + NADP+ in the cytosol. Acetohydroxy acid isomeroreductase (EC 1.1.1.86), encoded by WP_015157199.1.
- Nicotinate D-ribonucleotide + Diphosphate <=> H+ + Nicotinate + 5-Phospho-alpha-D-ribose 1-diphosphate in the cytosol. Nicotinate phosphoribosyltransferase, encoded by WP_015152155.1.